Peptide metabolism in Bacillus massilioanorexius AP8
Subsystem of AGORA2 Bacillus massilioanorexius AP8, a genome-scale metabolic model of Bacillus massilioanorexius AP8, version 2.01. It holds 18 reactions and 4 genes.

reaction | equation | compartment | EC | gene rule | PMID
Hydrolysis of L-alanyl-L-aspartate | L-alanyl-L-aspartate + H2O <-> L-alanine + L-aspartate | cytosol | 3.4.11.23 | (BN349_RS21590 or BN349_RS14540) or BN349_RS18220 or BN349_RS11830 | -
Hydrolysis of L-alanyl-L-glutamine | L-alanyl-L-glutamine + H2O <-> L-alanine + L-glutamine | cytosol | 3.4.11.23 | (BN349_RS14540 or BN349_RS21590) or BN349_RS18220 or BN349_RS11830 | -
Hydrolysis of L-alanyl-L-glutamate | L-alanyl-L-glutamate + H2O <-> L-alanine + L-glutamate | cytosol | 3.4.11.23 | (BN349_RS14540 or BN349_RS21590) or BN349_RS18220 or BN349_RS11830 | -
Hydrolysis of L-alanylglycine | L-alanylglycine + H2O <-> L-alanine + Glycine | cytosol | 3.4.11.23 | (BN349_RS21590 or BN349_RS14540) or BN349_RS18220 or BN349_RS11830 | -
Hydrolysis of L-alanyl-L-histidine | L-alanyl-L-histidine + H2O <-> L-alanine + L-histidine | cytosol | 3.4.11.23 | (BN349_RS21590 or BN349_RS14540) or BN349_RS18220 or BN349_RS11830 | -
Hydrolysis of L-alanyl-L-leucine | L-alanyl-L-leucine + H2O <-> L-alanine + L-leucine | cytosol | 3.4.11.23 | (BN349_RS14540 or BN349_RS21590) or BN349_RS18220 or BN349_RS11830 | -
Hydrolysis of L-alanyl-L-threonine | L-alanyl-L-threonine + H2O <-> L-alanine + L-threonine | cytosol | 3.4.11.23 | (BN349_RS14540 or BN349_RS21590) or BN349_RS18220 or BN349_RS11830 | -
Hydrolysis of L-methionyl-L-alanine | H2O + L-methionyl-L-alanine <-> L-alanine + L-methionine | cytosol | 3.4.11.23 | (BN349_RS14540 or BN349_RS21590) or BN349_RS18220 or BN349_RS11830 | -
Hydrolysis of Glycyl-L-methionine | Glycyl-L-methionine + H2O <-> Glycine + L-methionine | cytosol | 3.4.11.23 | (BN349_RS14540 or BN349_RS21590) or BN349_RS18220 or BN349_RS11830 | -
Hydrolysis of Glycyl-L-asparagine | Glycyl-L-asparagine + H2O <-> L-asparagine + Glycine | cytosol | 3.4.11.23 | (BN349_RS14540 or BN349_RS21590) or BN349_RS18220 or BN349_RS11830 | -
Hydrolysis of Glycyl-L-aspartate | Glycyl-L-aspartate + H2O <-> L-aspartate + Glycine | cytosol | 3.4.11.23 | (BN349_RS14540 or BN349_RS21590) or BN349_RS18220 or BN349_RS11830 | -
Hydrolysis of Glycyl-L-glutamine | Glycyl-L-glutamine + H2O <-> L-glutamine + Glycine | cytosol | 3.4.11.23 | (BN349_RS21590 or BN349_RS14540) or BN349_RS18220 or BN349_RS11830 | -
Hydrolysis of Glycyl-L-glutamate | Glycyl-L-glutamate + H2O <-> L-glutamate + Glycine | cytosol | 3.4.11.23 | (BN349_RS21590 or BN349_RS14540) or BN349_RS18220 or BN349_RS11830 | -
Hydrolysis of Glycylleucine | Glycylleucine + H2O <-> Glycine + L-leucine | cytosol | 3.4.11.2 | (BN349_RS14540 or BN349_RS21590) or BN349_RS18220 or BN349_RS11830 | -
Hydrolysis of Glycylphenylalanine | Glycylphenylalanine + H2O <-> Glycine + L-phenylalanine | cytosol | 3.4.11.2 | (BN349_RS14540 or BN349_RS21590) or BN349_RS18220 or BN349_RS11830 | -
Hydrolysis of Prolylglycine | Glycylproline + H2O <-> Glycine + L-proline | cytosol | 3.4.13.18 | (BN349_RS14540 or BN349_RS21590) or BN349_RS18220 or BN349_RS11830 | -
Hydrolysis of Glycyl-L-tyrosine | Glycyl-L-tyrosine + H2O <-> Glycine + L-tyrosine | cytosol | 3.4.11.23 | (BN349_RS14540 or BN349_RS21590) or BN349_RS18220 or BN349_RS11830 | -
Gly-Cys aminopeptidase | Gly-Cys + H2O -> L-cysteine + Glycine | cytosol | - | (BN349_RS21590 or BN349_RS14540) or BN349_RS18220 or BN349_RS11830 | -

Genes: BN349_RS21590, BN349_RS14540, BN349_RS18220, BN349_RS11830